5-phospho-alpha-D-ribose 1-diphosphate biosynthesis in Pelodictyon phaeoclathratiforme BU-1

Class: Metabolic intermediate biosynthesis. Proteins placed by automatic annotation (unreviewed entries).

Sub-pathway: 5-phospho-alpha-D-ribose 1-diphosphate from D-ribose 5-phosphate (route I)
Step 1 of 1: ribose-phosphate diphosphokinase (EC 2.7.6.1). Genes: prs (Ppha_1642, B4SAJ3)
  D-ribose 5-phosphate + ATP = 5-phospho-alpha-D-ribose 1-diphosphate + AMP + H(+) [RHEA:15609]
